L-tryptophan biosynthesis in Liquorilactobacillus sucicola DSM 21376 = JCM 15457

Class: Amino-acid biosynthesis. Proteins placed by automatic annotation (unreviewed entries).

Sub-pathway: L-tryptophan from chorismate
Step 2 of 5: anthranilate phosphoribosyltransferase (EC 2.4.2.18). Genes: trpD (FD15_GL000050, A0A023CZL6)
  N-(5-phospho-beta-D-ribosyl)anthranilate + diphosphate = 5-phospho-alpha-D-ribose 1-diphosphate + anthranilate [RHEA:11768]
Step 3 of 5: phosphoribosylanthranilate isomerase (EC 5.3.1.24). Genes: trpF (FD15_GL000048, A0A023D0J6)
  N-(5-phospho-beta-D-ribosyl)anthranilate = 1-(2-carboxyphenylamino)-1-deoxy-D-ribulose 5-phosphate [RHEA:21540]
Step 4 of 5: indole-3-glycerol-phosphate synthase (EC 4.1.1.48). Genes: trpC (FD15_GL000049, A0A023CZQ8)
  1-(2-carboxyphenylamino)-1-deoxy-D-ribulose 5-phosphate + H(+) = (1S,2R)-1-C-(indol-3-yl)glycerol 3-phosphate + CO2 + H2O [RHEA:23476]
Step 5 of 5: tryptophan synthase (EC 4.2.1.20). Genes: trpB (FD15_GL002166, A0A023CV78), trpB (FD15_GL000047, A0A023D0Q5), trpA (FD15_GL000046, A0A0R2E020)
  (1S,2R)-1-C-(indol-3-yl)glycerol 3-phosphate + L-serine = D-glyceraldehyde 3-phosphate + L-tryptophan + H2O [RHEA:10532]
